# Cell wall organisation > pectin > rhamnogalacturonan I > modification and degradation > rhamnogalacturonan-I O-acetyltransferase (TBL)

Organism: Triticum dicoccoides
Source: MapMan bin assignment (PLAZA 5.0)

Genes assigned to this bin (5):
LOC119308293, TRIDC1AG006150, TRIDC2AG052070, TRIDC2BG055410, TRIDC5AG022680

Identifier: 21.3.2.2.2
Parent bin: Cell wall organisation > pectin > rhamnogalacturonan I > modification and degradation
